KEGG_PHOSPHORIBOSYLAMINOIMIDAZOLE-SUCCINOCARBOXAMIDE_SYNTHASE
Populus trichocarpa, PlantGSEA

phosphoribosylaminoimidazole-succinocarboxamide synthase

Genes (1):
- Potri.017G051500
